Lycopene catabolism

Organism: Brassica oleracea
Source: Plant Reactome R-BOL-9609352; GO: lycopene catabolic process (GO:1901176)

Inferred computationally, by protein orthology, from the curated rice pathway; names of forms and residue numbers follow that pathway's proteins.

Part of: Secondary metabolism

Steps (the source gives no order):

(1) 4,8,13-trimethylhexadeca-heptaenedial biosynthesis from lycopene
trans-lycopene + O2 → pseudoionone + 4,8,13-trimethylhexadeca-heptaenedial
Takes place in: plastid stroma
Where:
  trans-lycopene = lycopene

(2) 4,9,13-trimethyltetradeca-2,4,6,8,10,12-hexaene-1,14-dial biosynthesis from lycopene
trans-lycopene + O2 → pseudoionone + 4,9,13-trimethyltetradeca-2,4,6,8,10,12-hexaene-1,14-dial
Takes place in: plastid stroma

(3) 4,9-dimethyldodeca-2,4,6,8,10-pentaene-1,12-dial biosynthesis from lycopene
trans-lycopene + O2 → pseudoionone + 4,9-dimethyldodeca-2,4,6,8,10-pentaene-1,12-dial
Takes place in: plastid stroma
Catalyst: Homologues of CCD1 [cytosol], carotenoid dioxygenase activity
Where:
  4,9-dimethyldodeca-2,4,6,8,10-pentaene-1,12-dial = 4,9-dimethyldodeca-2,4,6,8,10-pentaenedial
  Homologues of CCD1 = any of LOC106312745, Bo8g099490, Bo4g096940

Genes (3): Bo4g096940, Bo8g099490, LOC106312745